A KEGG organism pathway
Organism: Salpingoeca rosetta (Eukaryotes > Protists > other Opisthokonta > Choanoflagellates)
Derived from the reference map by orthology, which does not show that the pathway is active here.

Reaction sequence 1 (genes listed for only part of it):
Step 1: CO2 + D-Ribulose 1,5-bisphosphate => 3-Phospho-D-glycerate. Reaction R00024. No gene is listed for this step.
Step 2: 3-Phospho-D-glycerate => 3-Phospho-D-glyceroyl phosphate. ATP + 3-Phospho-D-glycerate <=> ADP + 3-Phospho-D-glyceroyl phosphate (R01512, EC 2.7.2.3). Catalysed by phosphoglycerate kinase: PTSG_00290.
Step 3: 3-Phospho-D-glyceroyl phosphate => D-Glyceraldehyde 3-phosphate. Reaction R01061 or R01063. No gene is listed for this step.
Step 4: D-Glyceraldehyde 3-phosphate <=> Glycerone phosphate (R01015, EC 5.3.1.1). Catalysed by triosephosphate isomerase (TIM): PTSG_08278.
Step 5: D-Glyceraldehyde 3-phosphate + Glycerone phosphate => D-Fructose 1,6-bisphosphate. D-Fructose 1,6-bisphosphate <=> Glycerone phosphate + D-Glyceraldehyde 3-phosphate (R01068, EC 4.1.2.13). Catalysed by fructose-bisphosphate aldolase, class II: PTSG_03195.
Step 6: D-Fructose 1,6-bisphosphate => D-Fructose 6-phosphate. D-Fructose 1,6-bisphosphate + H2O <=> D-Fructose 6-phosphate + Orthophosphate (R00762, EC 3.1.3.11). Catalysed by fructose-1,6-bisphosphatase I: PTSG_08676.
Step 7: D-Fructose 6-phosphate + D-Glyceraldehyde 3-phosphate <=> D-Erythrose 4-phosphate + D-Xylulose 5-phosphate (R01067, EC 2.2.1.1). Catalysed by transketolase: PTSG_02446.
Step 8: D-Erythrose 4-phosphate + Glycerone phosphate => Sedoheptulose 1,7-bisphosphate. Sedoheptulose 1,7-bisphosphate <=> Glycerone phosphate + D-Erythrose 4-phosphate (R01829, EC 4.1.2.13). Catalysed by fructose-bisphosphate aldolase, class II: PTSG_03195.
Step 9: From the product of step 7: D-Erythrose 4-phosphate + D-Fructose 6-phosphate => Sedoheptulose 7-phosphate + D-Glyceraldehyde 3-phosphate. Sedoheptulose 7-phosphate + D-Glyceraldehyde 3-phosphate <=> D-Erythrose 4-phosphate + D-Fructose 6-phosphate (R08575, EC 2.2.1.2). Catalysed by transaldolase: PTSG_03398.
Step 10: From the product of step 8: Sedoheptulose 1,7-bisphosphate => Sedoheptulose 7-phosphate. Reaction R01845. No gene is listed for this step.
Step 11: Sedoheptulose 7-phosphate + D-Glyceraldehyde 3-phosphate <=> D-Ribose 5-phosphate + D-Xylulose 5-phosphate (R01641, EC 2.2.1.1). Catalysed by transketolase: PTSG_02446.
Step 12: D-Ribose 5-phosphate <=> D-Ribulose 5-phosphate (R01056, EC 5.3.1.6). Catalysed by ribose 5-phosphate isomerase A: PTSG_05473.
Step 13: From the product of step 11: D-Xylulose 5-phosphate => D-Ribulose 5-phosphate. D-Ribulose 5-phosphate <=> D-Xylulose 5-phosphate (R01529, EC 5.1.3.1). Catalysed by ribulose-phosphate 3-epimerase: PTSG_06296.
Step 14: D-Ribulose 5-phosphate => D-Ribulose 1,5-bisphosphate. Reaction R01523. No gene is listed for this step.

Reaction sequence 2 (genes listed for only part of it):
Step 1: Phosphoenolpyruvate => Oxaloacetate. Reaction R00345. No gene is listed for this step.
Step 2: Oxaloacetate <=> L-Aspartate. L-Aspartate + 2-Oxoglutarate <=> Oxaloacetate + L-Glutamate (R00355, EC 2.6.1.1). Catalysed by aspartate aminotransferase, cytoplasmic: PTSG_09570; aspartate aminotransferase, mitochondrial: PTSG_07009.
Step 3: L-Aspartate <=> Oxaloacetate. Reaction R00355 (PTSG_09570, PTSG_07009), as in step 2 of reaction sequence 2.
Step 4: Oxaloacetate => Phosphoenolpyruvate. ATP + Oxaloacetate <=> ADP + Phosphoenolpyruvate + CO2 (R00341, EC 4.1.1.49). Catalysed by phosphoenolpyruvate carboxykinase (ATP): PTSG_03233.

Further reactions:
Oxaloacetate => (S)-Malate. (S)-Malate + NAD+ <=> Oxaloacetate + NADH + H+ (R00342, EC 1.1.1.37). Catalysed by malate dehydrogenase: PTSG_02165; malate dehydrogenase: PTSG_11066.
Pyruvate <=> L-Alanine. L-Alanine + 2-Oxoglutarate <=> Pyruvate + L-Glutamate (R00258, EC 2.6.1.2). Catalysed by alanine transaminase: PTSG_02496; glutamate--glyoxylate aminotransferase: PTSG_06899.

The pathway described above: Carbon fixation in photosynthetic organisms - Salpingoeca rosetta
KEGG pathway sre00710
Class: Metabolism > Energy metabolism
